Regulon: 676746744 targets
Species: Sisymbrium irio
Database: PlantRegMap
Method: promoter scan with the factor's binding motif, no further support

Genes with the motif in their promoter (826):
676695254, 676695426, 676695458, 676696288, 676696510, 676697298, 676697336, 676697338, 676697872, 676697984, 676698452, 676698844, 676699104, 676699222, 676699658, 676699974, 676700010, 676700854, 676701052, 676701224, 676701236, 676701468, 676701628, 676701652, 676701656,
676701774, 676701920, 676702026, 676703520, 676703832, 676703902, 676704226, 676704312, 676704556, 676704698, 676704904, 676705088, 676705304, 676705374, 676705434, 676705470, 676705612, 676705616, 676705778, 676705838, 676705880, 676705988, 676706020, 676706062, 676706074,
676706116, 676706334, 676706526, 676706780, 676706982, 676706990, 676707092, 676707102, 676707182, 676707196, 676707216, 676707364, 676707490, 676707622, 676707818, 676708358, 676708438, 676708440, 676708478, 676708520, 676708646, 676708806, 676708838, 676708840, 676708852,
676709132, 676709258, 676709444, 676709478, 676709486, 676709672, 676709674, 676709738, 676709740, 676709776, 676709828, 676709946, 676709948, 676710340, 676710360, 676710514, 676710584, 676710606, 676710698, 676710764, 676710920, 676711318, 676711416, 676711440, 676711564,
676711904, 676712452, 676712458, 676712826, 676712870, 676712912, 676713058, 676713132, 676713420, 676713614, 676713638, 676713644, 676713826, 676713910, 676713912, 676713932, 676714102, 676714262, 676714264, 676714292, 676714366, 676714380, 676714884, 676714970, 676715006,
676715082, 676715314, 676715566, 676715634, 676715762, 676715966, 676716156, 676716580, 676716726, 676716766, 676716948, 676717030, 676717046, 676717068, 676717070, 676717506, 676717672, 676717674, 676717816, 676717958, 676718086, 676718098, 676718174, 676718236, 676718328,
676718364, 676718424, 676718682, 676718750, 676718850, 676718880, 676718890, 676718900, 676718902, 676718920, 676718932, 676719142, 676719364, 676719434, 676719466, 676719488, 676719506, 676719508, 676719524, 676719526, 676719538, 676719614, 676719616, 676719868, 676719958,
676720028, 676720292, 676720632, 676720756, 676720774, 676721102, 676721104, 676721106, 676721182, 676721202, 676721302, 676721326, 676721438, 676721766, 676721932, 676722284, 676722366, 676722756, 676722766, 676722908, 676723356, 676723382, 676723478, 676723522, 676723728,
676723740, 676723742, 676723964, 676724124, 676724754, 676725344, 676725382, 676725482, 676725880, 676726216, 676726500, 676726702, 676726780, 676726958, 676727146, 676727170, 676727228, 676727428, 676727570, 676727606, 676727714, 676727738, 676727800, 676727866, 676728176,
676728346, 676728708, 676728804, 676729158, 676729588, 676729710, 676729818, 676729900, 676730196, 676730516, 676730518, 676730598, 676730760, 676730784, 676730862, 676731018, 676731086, 676731172, 676731174, 676731410, 676731488, 676731490, 676731758, 676731806, 676731808,
676731896, 676732012, 676732136, 676732188, 676732190, 676732310, 676732456, 676732502, 676732558, 676732604, 676732608, 676732610, 676732660, 676733032, 676733120, 676733150, 676733154, 676733300, 676733344, 676733362, 676733426, 676733546, 676733552, 676733882, 676733982,
676734032, 676734202, 676734228, 676734230, 676734260, 676734326, 676734352, 676734510, 676734556, 676734558, 676734946, 676735030, 676735264, 676735368, 676735442, 676735470, 676735608, 676735738, 676735740, 676735794, 676735796, 676736044, 676736064, 676736164, 676736192,
676736280, 676736340, 676736498, 676736516, 676736520, 676736602, 676736654, 676736810, 676736900, 676737044, 676737098, 676737104, 676737508, 676737620, 676737644, 676737646, 676737762, 676737820, 676738134, 676738240, 676738308, 676738310, 676738318, 676738510, 676738544,
676738790, 676739044, 676739072, 676739110, 676739228, 676739328, 676739376, 676739400, 676739470, 676739618, 676739776, 676739780, 676739798, 676739836, 676740052, 676740054, 676740116, 676740132, 676740240, 676740266, 676740272, 676740536, 676740538, 676740938, 676741062,
676741160, 676741258, 676741410, 676741434, 676741590, 676741620, 676741734, 676741744, 676741790, 676741906, 676741976, 676741978, 676742200, 676742266, 676742406, 676742616, 676742622, 676743086, 676743168, 676743366, 676743694, 676743726, 676743858, 676744000, 676744066,
676744172, 676744276, 676744358, 676744528, 676744550, 676744622, 676744790, 676745044, 676745048, 676745050, 676745258, 676745268, 676745576, 676745640, 676745696, 676745772, 676745842, 676745996, 676746014, 676746118, 676746258, 676746472, 676746598, 676746692, 676746756,
676746962, 676747358, 676747436, 676747770, 676747996, 676748082, 676748084, 676748128, 676748296, 676748330, 676748376, 676748432, 676748814, 676748824, 676748852, 676748882, 676749168, 676749254, 676749424, 676749504, 676749506, 676749548, 676749550, 676749582, 676749614,
676749616, 676749618, 676749620, 676749688, 676749892, 676749914, 676749932, 676749998, 676750060, 676750100, 676750110, 676750348, 676750458, 676750558, 676750572, 676750624, 676750658, 676750798, 676750954, 676750998, 676751154, 676751182, 676751290, 676751368, 676751372,
676751424, 676751572, 676751580, 676751584, 676751586, 676751658, 676751660, 676751692, 676751730, 676751732, 676751962, 676752142, 676752188, 676752204, 676752222, 676752292, 676752318, 676752334, 676752430, 676752438, 676752576, 676752690, 676752768, 676752774, 676752974,
676753172, 676753208, 676753488, 676753554, 676753862, 676753872, 676753898, 676754082, 676754132, 676754146, 676754218, 676754262, 676754448, 676754460, 676754462, 676754516, 676754556, 676754806, 676754994, 676755408, 676755432, 676755462, 676755714, 676755754, 676755804,
676755826, 676755906, 676756062, 676756130, 676756170, 676756218, 676756508, 676756520, 676756814, 676756990, 676757276, 676757468, 676757524, 676757526, 676757548, 676757736, 676757738, 676757756, 676757872, 676758016, 676758098, 676758228, 676758314, 676758358, 676758528,
676758702, 676758704, 676758708, 676759378, 676759380, 676759426, 676759448, 676759578, 676759780, 676759788, 676759800, 676759974, 676760192, 676760252, 676760460, 676760728, 676760750, 676760760, 676760856, 676760898, 676760902, 676760922, 676761086, 676761402, 676761452,
676761480, 676761546, 676761778, 676762024, 676762286, 676762362, 676762496, 676762540, 676762578, 676762586, 676762642, 676762732, 676762764, 676763206, 676763402, 676763590, 676763606, 676763652, 676763682, 676763720, 676763804, 676763944, 676764238, 676764316, 676764414,
676764420, 676764574, 676764636, 676765178, 676765358, 676765400, 676765496, 676765498, 676765510, 676765512, 676765620, 676765726, 676765834, 676765838, 676765886, 676766254, 676766360, 676766456, 676766784, 676766860, 676766884, 676766892, 676766966, 676767120, 676767314,
676767412, 676767674, 676768106, 676768112, 676768174, 676768210, 676768258, 676768260, 676768304, 676768436, 676768930, 676769014, 676769218, 676769532, 676769604, 676769672, 676769702, 676769748, 676769828, 676769902, 676769968, 676770038, 676770382, 676770450, 676770452,
676770456, 676770558, 676770804, 676771172, 676771490, 676771500, 676771658, 676771786, 676772294, 676772302, 676772590, 676772596, 676772630, 676772636, 676772772, 676772900, 676772928, 676773002, 676773090, 676773156, 676773270, 676773392, 676773396, 676773500, 676773546,
676773904, 676773906, 676773956, 676774112, 676774268, 676774346, 676774788, 676774858, 676774890, 676775018, 676775036, 676775134, 676775144, 676775182, 676775184, 676775300, 676775410, 676775504, 676775536, 676775830, 676775844, 676775846, 676776034, 676776036, 676776284,
676776398, 676776502, 676776606, 676776658, 676776668, 676776694, 676776804, 676776858, 676776886, 676776974, 676777078, 676777114, 676777130, 676777214, 676777266, 676777330, 676777402, 676777452, 676777630, 676777950, 676777958, 676778016, 676778122, 676778162, 676778264,
676778364, 676778436, 676778454, 676778890, 676778976, 676779618, 676779642, 676779882, 676779900, 676780120, 676780122, 676780210, 676780220, 676780630, 676780880, 676780894, 676781130, 676781212, 676781304, 676781508, 676781660, 676781708, 676781816, 676781954, 676782094,
676782102, 676782104, 676782116, 676782390, 676782482, 676782532, 676782568, 676782690, 676782996, 676783102, 676783106, 676783152, 676783230, 676783302, 676783346, 676783574, 676783674, 676783684, 676783750, 676784156, 676784486, 676784602, 676784684, 676784742, 676785030,
676785326, 676785346, 676785690, 676785774, 676785898, 676785956, 676786116, 676786256, 676786456, 676786478, 676786574, 676786704, 676786724, 676786746, 676786788, 676786832, 676786938, 676787154, 676787286, 676787334, 676787348, 676787562, 676787564, 676787730, 676787734,
676787856, 676787972, 676788156, 676788702, 676788846, 676789102, 676789182, 676789608, 676789730, 676789792, 676789822, 676789830, 676789918, 676789920, 676790074, 676790124, 676790168, 676790918, 676790964, 676791240, 676791248, 676791252, 676791458, 676791518, 676791644,
676791994, 676792006, 676792250, 676792352, 676792396, 676792550, 676792570, 676792710, 676793036, 676793086, 676793284, 676793336, 676793378, 676793934, 676794076, 676794194, 676794368, 676794386, 676794446, 676794490, 676794716, 676794754, 676794802, 676794922, 676794924,
676794972
